Organism: Arabidopsis thaliana
Source: MapMan bin assignment (PLAZA 5.0)

Recombinase (1):
- DMC1 (DNA repair (Rad51) family protein)

DMC1-recruitment protein (2):
- BRCA2B (BRCA2-like B)
- BRCA2(IV) (BREAST CANCER 2 like 2A)

RAD51c-XRCC3 accessory DSB repair heterodimer (2):
XRCC3, RAD51C

RPA presynaptic filament assembly factor complex (9):
- RPA32B (Replication protein A, subunit RPA32)
- RPA70B (RPA70-kDa subunit B)
- RPA70C (Replication factor-A protein 1-like protein)
- AT3G52630 (Nucleic acid-binding, OB-fold-like protein)
- RPA2 (replicon protein A2)
- AT4G19130 (Replication factor-A protein 1-like protein)
- AT4G18590 (Nucleic acid-binding, OB-fold-like protein)
- RPA70D (Replication factor-A protein 1-like protein)
- RPA1A (replication protein A 1A)

HOP2-MND1 presynaptic filament stabilization complex (2):
AHP2, ATMND1

MapMan bin: Cell cycle organisation > mitosis and meiosis > meiotic recombination > DNA strand exchange
Identifier: 13.3.5.4
Parent bin: Cell cycle organisation > mitosis and meiosis > meiotic recombination
Child terms with annotated genes: Cell cycle organisation > mitosis and meiosis > meiotic recombination > DNA strand exchange > recombinase (DMC1) (1); Cell cycle organisation > mitosis and meiosis > meiotic recombination > DNA strand exchange > DMC1-recruitment protein (BRCA2) (2); Cell cycle organisation > mitosis and meiosis > meiotic recombination > DNA strand exchange > RAD51c-XRCC3 accessory DSB repair heterodimer (2); Cell cycle organisation > mitosis and meiosis > meiotic recombination > DNA strand exchange > RPA presynaptic filament assembly factor complex (9); Cell cycle organisation > mitosis and meiosis > meiotic recombination > DNA strand exchange > HOP2-MND1 presynaptic filament stabilization complex (2)
